Organism: Eucalyptus grandis
Source: MapMan bin assignment (PLAZA 5.0)

Subgroup 1 (3):
LOC104433317, LOC104441293, LOC104448531

Regulatory kinase (3):
LOC104414506, LOC104414507, LOC104432530

MapMan bin: Photosynthesis > CAM/C4 photosynthesis > phosphoenolpyruvate (PEP) carboxylase activity
Identifier: 1.4.1
Parent bin: Photosynthesis > CAM/C4 photosynthesis
Child terms with annotated genes: Photosynthesis > CAM/C4 photosynthesis > phosphoenolpyruvate (PEP) carboxylase activity > PEP carboxylase (3); Photosynthesis > CAM/C4 photosynthesis > phosphoenolpyruvate (PEP) carboxylase activity > PEP carboxylase regulatory kinase (PPCK) (3)
